# Degradation of flavonoids - Sphingomonas hankookensis
KEGG pathway shan00946
Organism: Sphingomonas hankookensis (Prokaryotes > Bacteria > Alphaproteobacteria > Sphingomonas)
Genes are placed on KEGG's reference pathway by orthology. The organism may not use every step.
Class: Metabolism > Biosynthesis of other secondary metabolites

Flavonoids are polyphenolic compounds with the C6-C3-C6 skeleton structure. Natural flavonoids, including their O-glycoside and C-glycoside forms, are synthesized as plant secondary metabolites and thus ubiquitously found in foods of plant origin. Because of the potential health benefits of dietary flavonoids, there has been much interest in characterizing the involvement of gut microbiome and identifying key metabolites and their interactions. For example, equol metabolized from soy products is known to have estrogenic activity.

Reactions:
Daidzin => Daidzein. Daidzin + H2O <=> Daidzein + beta-D-Glucose (R13051, EC 3.2.1.21). Catalysed by beta-glucosidase: PPZ50_09755, PPZ50_10970, PPZ50_11365, PPZ50_14195, PPZ50_14700, PPZ50_00615, PPZ50_06135; beta-glucosidase: PPZ50_10980.
Genistin => Genistein. Genistin + H2O <=> Genistein + beta-D-Glucose (R13052, EC 3.2.1.21). Catalysed by beta-glucosidase: PPZ50_09755, PPZ50_10970, PPZ50_11365, PPZ50_14195, PPZ50_14700, PPZ50_00615, PPZ50_06135; beta-glucosidase: PPZ50_10980.
Isoquercitrin => Quercetin. Isoquercitrin + H2O <=> Quercetin + beta-D-Glucose (R13065, EC 3.2.1.21). Catalysed by beta-glucosidase: PPZ50_09755, PPZ50_10970, PPZ50_11365, PPZ50_14195, PPZ50_14700, PPZ50_00615, PPZ50_06135; beta-glucosidase: PPZ50_10980.
Naringenin 7-O-beta-D-glucoside => Naringenin. Naringenin 7-O-beta-D-glucoside + H2O <=> Naringenin + beta-D-Glucose (R13081, EC 3.2.1.21). Catalysed by beta-glucosidase: PPZ50_09755, PPZ50_10970, PPZ50_11365, PPZ50_14195, PPZ50_14700, PPZ50_00615, PPZ50_06135; beta-glucosidase: PPZ50_10980.
